# gene11226-v1.0-hybrid targets

Organism: Fragaria vesca
Source: PlantRegMap
Method: promoter motif matches that lie in conserved elements or pass the FunTFBS conservation filter

Targets with a functional binding site (FunTFBS) (7):
gene05518-v1.0-hybrid, gene09427-v1.0-hybrid, gene14091-v1.0-hybrid, gene14093-v1.0-hybrid, gene14552-v1.0-hybrid, gene14553-v1.0-hybrid, gene18872-v1.0-hybrid

Targets with a motif in a conserved element (17):
gene05400-v1.0-hybrid, gene15291-v1.0-hybrid, gene25595-v1.0-hybrid, gene30301-v1.0-hybrid, gene20311-v1.0-hybrid, gene20916-v1.0-hybrid, gene02504-v1.0-hybrid, gene19859-v1.0-hybrid, gene20624-v1.0-hybrid, gene01677-v1.0-hybrid, gene23158-v1.0-hybrid, gene05401-v1.0-hybrid, gene21312-v1.0-hybrid, gene18341-v1.0-hybrid, gene11417-v1.0-hybrid, gene25163-v1.0-hybrid, gene13627-v1.0-hybrid
